A KEGG organism pathway
Organism: Mycolicibacterium goodii (Prokaryotes > Bacteria > Actinomycetota > Mycolicibacterium)
The steps and any description are KEGG's general ones. This genome's genes are matched to them by orthology.

## Reactions
* sn-Glycerol 3-phosphate => 1-Acyl-sn-glycerol 3-phosphate. sn-Glycerol 3-phosphate + Acyl-CoA <=> 1-Acyl-sn-glycerol 3-phosphate + CoA (R00851, EC 2.3.1.15). Catalysed by glycerol-3-phosphate O-acyltransferase: AFA91_17000.
* 1-Acyl-sn-glycerol 3-phosphate => Phosphatidate. Phosphatidate + CoA <=> 1-Acyl-sn-glycerol 3-phosphate + Acyl-CoA (R02241, EC 2.3.1.51). Catalysed by 1-acyl-sn-glycerol-3-phosphate acyltransferase: AFA91_18860.
* 1,2-Diacyl-sn-glycerol => Triacylglycerol. Triacylglycerol + CoA <=> 1,2-Diacyl-sn-glycerol + Acyl-CoA (R02251, EC 2.3.1.20). Catalysed by wax synthase / diacylglycerol O-acyltransferase: AFA91_03950, AFA91_14415, AFA91_16990, AFA91_18615, AFA91_29505; diacylglycerol O-acyltransferase / trehalose O-mycolyltransferase / mycolyltransferase Ag85: AFA91_04340, AFA91_04345, AFA91_05150, AFA91_21960, AFA91_28690, AFA91_33145.
* 1-Acylglycerol => Glycerol. 1-Acylglycerol + H2O <=> Glycerol + Fatty acid (R01351, EC 3.1.1.23). Catalysed by acylglycerol lipase: AFA91_07885.
* sn-Glycerol 3-phosphate => Glycerol. sn-Glycerol 3-phosphate + H2O <=> Glycerol + Orthophosphate (R00841, EC 3.1.3.21). Catalysed by glycerol-1-phosphatase: AFA91_21200.
* Glycerol => sn-Glycerol 3-phosphate. ATP + Glycerol <=> ADP + sn-Glycerol 3-phosphate (R00847, EC 2.7.1.30). Catalysed by glycerol kinase: glpK (AFA91_03370), glpK (AFA91_05770), glpK (AFA91_05785).
* 1,2-Diacyl-sn-glycerol => Phosphatidate. ATP + 1,2-Diacyl-sn-glycerol <=> ADP + Phosphatidate (R02240, EC 2.7.1.107). Catalysed by diacylglycerol kinase (ATP): AFA91_18425.
* Digalactosyl-diacylglycerol => 1,2-Diacyl-3-beta-D-galactosyl-sn-glycerol. Digalactosyl-diacylglycerol + H2O <=> 1,2-Diacyl-3-beta-D-galactosyl-sn-glycerol + D-Galactose (R04470, EC 3.2.1.22). Catalysed by alpha-galactosidase: AFA91_09570.
* Glycerone => Glycerone phosphate. Phosphoenolpyruvate + Glycerone <=> Pyruvate + Glycerone phosphate (R01012, EC 2.7.1.121). Catalysed by phosphoenolpyruvate---glycerone phosphotransferase subunit DhaK: AFA91_08700, AFA91_28525; phosphoenolpyruvate---glycerone phosphotransferase subunit DhaL: AFA91_08705, AFA91_28530.
* D-Glyceraldehyde <=> D-Glycerate. D-Glyceraldehyde + NAD+ + H2O <=> D-Glycerate + NADH + H+ (R01752, EC 1.2.1.3). Catalysed by aldehyde dehydrogenase (NAD+): AFA91_03750, AFA91_08340, AFA91_08375, AFA91_08460, AFA91_09440, AFA91_09815, AFA91_11425, AFA91_16610, AFA91_19475, AFA91_19560, AFA91_19845, AFA91_22835.
* D-Glycerate => 2-Phospho-D-glycerate. D-Glycerate + ATP <=> 2-Phospho-D-glycerate + ADP (R08572, EC 2.7.1.165). Catalysed by glycerate 2-kinase: AFA91_26905.
* Glycerol <=> D-Glyceraldehyde. Glycerol + NADP+ <=> D-Glyceraldehyde + NADPH + H+ (R01041, EC 1.1.1.2). Catalysed by alcohol dehydrogenase (NADP+): AFA91_19440, AFA91_27945.

Name of this pathway: Glycerolipid metabolism - Mycolicibacterium goodii
KEGG pathway mgo00561
Class: Metabolism > Lipid metabolism
